Organism: Actinomadura hallensis. Proteins placed by automatic annotation (unreviewed entries).

Sub-pathway: 5-phospho-alpha-D-ribose 1-diphosphate from D-ribose 5-phosphate (route I)
Step 1 of 1: ribose-phosphate diphosphokinase (EC 2.7.6.1). Genes: prs (FHX41_1155, A0A543IAD7)
  D-ribose 5-phosphate + ATP = 5-phospho-alpha-D-ribose 1-diphosphate + AMP + H(+) [RHEA:15609]

Pathway: 5-phospho-alpha-D-ribose 1-diphosphate biosynthesis (metabolic intermediate biosynthesis) in Actinomadura hallensis.
